Glycerophospholipid metabolism - Allosphingosinicella flava
KEGG pathway sflv00564
Organism: Allosphingosinicella flava (Prokaryotes > Bacteria > Alphaproteobacteria > Allosphingosinicella)
The steps and any description are KEGG's general ones. This genome's genes are matched to them by orthology.
Class: Metabolism > Lipid metabolism

Phosphatidylethanolamine (PE) biosynthesis, PA => PS => PE (module M00093, complete in this genome)
Step 1: Phosphatidate => CDP-diacylglycerol. CTP + Phosphatidate <=> Diphosphate + CDP-diacylglycerol (R01799, EC 2.7.7.41). Catalysed by phosphatidate cytidylyltransferase: IC614_03770.
Step 2: CDP-diacylglycerol => Phosphatidylserine. CDP-diacylglycerol + L-Serine <=> CMP + Phosphatidylserine (R01800, EC 2.7.8.8). Catalysed by CDP-diacylglycerol---serine O-phosphatidyltransferase: IC614_03805.
Step 3: Phosphatidylserine => Phosphatidylethanolamine. Phosphatidylserine <=> Phosphatidylethanolamine + CO2 (R02055, EC 4.1.1.65). Catalysed by phosphatidylserine decarboxylase: IC614_03810.

Further reactions
- sn-Glycerol 3-phosphate <=> Glycerone phosphate. sn-Glycerol 3-phosphate + NAD+ <=> Glycerone phosphate + NADH + H+ (R00842, EC 1.1.1.94). Catalysed by glycerol-3-phosphate dehydrogenase (NAD(P)+): IC614_09200.
- 1-Acyl-sn-glycerol 3-phosphate => Phosphatidate. Phosphatidate + CoA <=> 1-Acyl-sn-glycerol 3-phosphate + Acyl-CoA (R02241, EC 2.3.1.51). Catalysed by 1-acyl-sn-glycerol-3-phosphate acyltransferase: IC614_07350, IC614_09495.
- sn-Glycerol 3-phosphate <=> Glycerone phosphate. sn-Glycerol 3-phosphate + NADP+ <=> Glycerone phosphate + NADPH + H+ (R00844, EC 1.1.1.94). Catalysed by glycerol-3-phosphate dehydrogenase (NAD(P)+): IC614_09200.
- sn-Glycerol 3-phosphate <=> Glycerone phosphate. sn-Glycerol 3-phosphate + FAD <=> Glycerone phosphate + FADH2 (R00848, EC 1.1.5.3). Catalysed by glycerol-3-phosphate dehydrogenase: IC614_05520.
- sn-Glycerol 3-phosphate => 1-Acyl-sn-glycerol 3-phosphate. Acyl phosphate + sn-Glycerol 3-phosphate <=> 1-Acyl-sn-glycerol 3-phosphate + Orthophosphate (R12241, EC 2.3.1.275). Catalysed by acyl phosphate:glycerol-3-phosphate acyltransferase: plsY (IC614_02260).
- 2-Acyl-sn-glycero-3-phosphoethanolamine => Phosphatidylethanolamine. Acyl-[acyl-carrier protein] + 2-Acyl-sn-glycero-3-phosphoethanolamine <=> Acyl-carrier protein + Phosphatidylethanolamine (R04864, EC 2.3.1.40). Catalysed by acyl-[acyl-carrier-protein]-phospholipid O-acyltransferase / long-chain-fatty-acid--[acyl-carrier-protein] ligase: IC614_08440.
- CDP-diacylglycerol => Phosphatidylglycerophosphate. CDP-diacylglycerol + sn-Glycerol 3-phosphate <=> CMP + Phosphatidylglycerophosphate (R01801, EC 2.7.8.5). Catalysed by CDP-diacylglycerol---glycerol-3-phosphate 3-phosphatidyltransferase: pgsA (IC614_00925).
- Phosphatidylglycerol => Cardiolipin. 2 Phosphatidylglycerol <=> Cardiolipin + Glycerol (R07390, EC 2.7.8.-). Catalysed by cardiolipin synthase A/B: IC614_10265.

Other genes on the map
- IC614_04760: alpha/beta hydrolase [K01048; EC 3.1.1.5]

Modules complete in this genome
- Phosphatidylethanolamine (PE) biosynthesis, PA => PS => PE (M00093)
